MapMan bin: Protein homeostasis > ubiquitin-proteasome system > 26S proteasome > 20S core particle > alpha-type components > component alpha type-1
Species: Tripterygium wilfordii
Database: MapMan bin assignment (PLAZA 5.0)
Identifier: 19.2.5.1.1.1
Parent bin: Protein homeostasis > ubiquitin-proteasome system > 26S proteasome > 20S core particle > alpha-type components

Genes assigned to this bin (2):
- TWI14G0200
- TWI23G0762
